Organism: Kiritimatiella glycovorans. Proteins placed by automatic annotation (unreviewed entries).

Sub-pathway: 2-hydroxy-3-oxobutyl phosphate from D-ribulose 5-phosphate
Step 1 of 1: 3,4-dihydroxy-2-butanone-4-phosphate synthase (EC 4.1.99.12); GTP cyclohydrolase II (EC 3.5.4.25). Genes: ribBA (L21SP4_01782, A0A0G3EJQ0)
  D-ribulose 5-phosphate = (2S)-2-hydroxy-3-oxobutyl phosphate + formate + H(+) [RHEA:18457]
  GTP + 4 H2O = 2,5-diamino-6-hydroxy-4-(5-phosphoribosylamino)-pyrimidine + formate + 2 phosphate + 3 H(+) [RHEA:23704]

Sub-pathway: 5-amino-6-(D-ribitylamino)uracil from GTP
Step 2 of 4: diaminohydroxyphosphoribosylaminopyrimidine deaminase (EC 3.5.4.26); 5-amino-6-(5-phosphoribosylamino)uracil reductase (EC 1.1.1.193). Genes: ribD (L21SP4_01779, A0A0G3EHW5)
  2,5-diamino-6-hydroxy-4-(5-phosphoribosylamino)-pyrimidine + H2O + H(+) = 5-amino-6-(5-phospho-D-ribosylamino)uracil + NH4(+) [RHEA:21868]
  5-amino-6-(5-phospho-D-ribitylamino)uracil + NADP(+) = 5-amino-6-(5-phospho-D-ribosylamino)uracil + NADPH + H(+) [RHEA:17845]

Sub-pathway: riboflavin from 2-hydroxy-3-oxobutyl phosphate and 5-amino-6-(D-ribitylamino)uracil
Step 1 of 2: 6,7-dimethyl-8-ribityllumazine synthase (EC 2.5.1.78). Genes: ribH (L21SP4_01781, A0A0G3ELJ9)
  (2S)-2-hydroxy-3-oxobutyl phosphate + 5-amino-6-(D-ribitylamino)uracil = 6,7-dimethyl-8-(1-D-ribityl)lumazine + phosphate + 2 H2O + H(+) [RHEA:26152]

Pathway: riboflavin biosynthesis (cofactor biosynthesis) in Kiritimatiella glycovorans.
